EMBL GEMs Acetohalobium arabaticum DSM 5501: Citric Acid Cycle
Organism: Acetohalobium arabaticum DSM 5501
7 reactions and 5 genes.
The model file names no subsystems; reactions are grouped by the subsystem or pathway that their identifiers have in BiGG, VMH, KEGG or MetaCyc, so a group may be only a fragment of its pathway.

1. Oxoglutarate dehydrogenase (dihydrolipoamide S-succinyltransferase), EC 2.3.1.61
   CoA + S Succinyldihydrolipoamide -> Succinyl-CoA + Dihydrolipoamide  (cytosol)

2. Fumarase, EC 4.2.1.2
   Fumarate + H2O <-> L-Malate  (cytosol)
   Genes: WP_013277477.1 and WP_013277512.1

3. Malate dehydrogenase, EC 1.1.1.37
   L-Malate + NAD+ <-> H+ + NADH + Oxaloacetate  (cytosol)
   Genes: WP_049772637.1

4. Citrate synthase, EC 2.3.3.3
   Acetyl-CoA + H2O + Oxaloacetate -> Citrate + CoA + H+  (cytosol)
   Genes: WP_013277514.1

5. Aconitase, EC 4.2.1.3
   Citrate <-> Isocitrate  (cytosol)
   Genes: WP_013278982.1

6. Aconitase (half-reaction B, Isocitrate hydro-lyase), EC 4.2.1.3
   Cis-Aconitate + H2O <-> Isocitrate  (cytosol)
   Genes: WP_013278982.1

7. Aconitase (half-reaction A, Citrate hydro-lyase), EC 4.2.1.3
   Citrate <-> Cis-Aconitate + H2O  (cytosol)
   Genes: WP_013278982.1